Serotonin biosynthesis in Acanthochromis polyacanthus

Class: Aromatic compound metabolism. Proteins placed by automatic annotation (unreviewed entries).

Sub-pathway: serotonin from L-tryptophan
Step 1 of 2: tryptophan 5-monooxygenase (EC 1.14.16.4). Genes: ENSAPOG00000013838.1 (A0A3Q1F0Z9)
  (6R)-L-erythro-5,6,7,8-tetrahydrobiopterin + L-tryptophan + O2 = 5-hydroxy-L-tryptophan + (4aS,6R)-4a-hydroxy-L-erythro-5,6,7,8-tetrahydrobiopterin [RHEA:16709]
